Organism: Cognatilysobacter lacus. Proteins placed by automatic annotation (unreviewed entries).

Sub-pathway: pyridoxine 5'-phosphate from D-erythrose 4-phosphate
Step 3 of 5: phosphoserine transaminase (EC 2.6.1.52). Genes: serC (FW784_05490, A0A5D8Z5Y5)
  O-phospho-L-serine + 2-oxoglutarate = 3-phosphooxypyruvate + L-glutamate [RHEA:14329]
  4-(phosphooxy)-L-threonine + 2-oxoglutarate = (R)-3-hydroxy-2-oxo-4-phosphooxybutanoate + L-glutamate [RHEA:16573]
Step 4 of 5: 4-hydroxythreonine-4-phosphate dehydrogenase (EC 1.1.1.262). Genes: pdxA (FW784_05850, A0A5D8Z5V3)
  4-(phosphooxy)-L-threonine + NAD(+) = 3-amino-2-oxopropyl phosphate + CO2 + NADH [RHEA:32275]

Pathway: pyridoxine 5'-phosphate biosynthesis (cofactor biosynthesis) in Cognatilysobacter lacus.
